A KEGG organism pathway
Organism: Romboutsia sp. CE17 (Prokaryotes > Bacteria > Clostridia > Romboutsia)
Derived from the reference map by orthology, which does not show that the pathway is active here.

[Reactions]
* Hydrogen selenide => Selenophosphoric acid. ATP + Hydrogen selenide + H2O <=> AMP + Selenophosphoric acid + Orthophosphate (R03595, EC 2.7.9.3). Catalysed by selenide, water dikinase: selD (HF520_03055).
* L-Seryl-tRNA(Sec) + Selenophosphoric acid => L-Selenocysteinyl-tRNA(Sec). L-Seryl-tRNA(Sec) + Selenophosphoric acid <=> L-Selenocysteinyl-tRNA(Sec) + Orthophosphate (R08219, EC 2.9.1.1). Catalysed by L-seryl-tRNA(Ser) seleniumtransferase: HF520_03060.
* L-Selenocystathionine => Selenohomocysteine. L-Selenocystathionine + H2O <=> Selenohomocysteine + Ammonia + Pyruvate (R04941, EC 4.4.1.13). Catalysed by cysteine-S-conjugate beta-lyase: HF520_01550, HF520_06550, HF520_06665.
* Selenohomocysteine => L-Selenomethionine. Selenohomocysteine + 5-Methyltetrahydropteroyltri-L-glutamate <=> L-Selenomethionine + Tetrahydropteroyltri-L-glutamate (R09365, EC 2.1.1.13). Catalysed by 5-methyltetrahydrofolate--homocysteine methyltransferase: HF520_12865.
* L-Selenomethionine => Selenomethionyl-tRNA(Met). ATP + L-Selenomethionine + tRNA(Met) <=> AMP + Diphosphate + Selenomethionyl-tRNA(Met) (R04773, EC 6.1.1.10). Catalysed by methionyl-tRNA synthetase: metG (HF520_14080).
* Selenite => Hydrogen selenide. Hydrogen selenide + 3 NADP+ + 3 H2O <=> Selenite + 3 NADPH + 5 H+ (R03596, EC 1.8.1.9). Catalysed by thioredoxin reductase (NADPH): trxB (HF520_00650), HF520_03470, HF520_07415.
* Methylselenic acid => Methaneselenol. 2 NADPH + 2 H+ + Methylselenic acid <=> 2 NADP+ + 2 H2O + Methaneselenol (R09372, EC 1.8.1.9). Catalysed by thioredoxin reductase (NADPH): trxB, HF520_03470, HF520_07415.

This pathway is Selenocompound metabolism - Romboutsia sp. CE17.
KEGG pathway roc00450
Class: Metabolism > Metabolism of other amino acids
